Pathway: Alanine, aspartate and glutamate metabolism - Clostridium novyi
KEGG pathway cno00250
Organism: Clostridium novyi (Prokaryotes > Bacteria > Clostridia > Clostridium)
Derived from the reference map by orthology, which does not show that the pathway is active here.
Class: Metabolism > Amino acid metabolism

Reactions
  L-Glutamate <=> Ammonia + 2-Oxoglutarate. L-Glutamate + NADP+ + H2O <=> 2-Oxoglutarate + Ammonia + NADPH + H+ (R00248, EC 1.4.1.13, 1.4.1.4). Catalysed by glutamate dehydrogenase (NADP+): NT01CX_0097; glutamate synthase (NADPH) small chain: gltA (NT01CX_0466).
  L-Glutamine + 2-Oxoglutarate => L-Glutamate. 2 L-Glutamate + NADP+ <=> L-Glutamine + 2-Oxoglutarate + NADPH + H+ (R00114, EC 1.4.1.13). Catalysed by glutamate synthase (NADPH) small chain: gltA.
  L-Glutamate => L-Glutamine. ATP + L-Glutamate + Ammonia <=> ADP + Orthophosphate + L-Glutamine (R00253, EC 6.3.1.2). Catalysed by glutamine synthetase: NT01CX_0655.
  L-Glutamine => Ammonia + L-Glutamate. L-Glutamine + H2O <=> L-Glutamate + Ammonia (R00256, EC 6.3.5.5). Catalysed by carbamoyl-phosphate synthase large subunit: carB (NT01CX_0382); carbamoyl-phosphate synthase small subunit: carA (NT01CX_0383).
  L-Glutamine => Carbamoyl phosphate. 2 ATP + L-Glutamine + HCO3- + H2O <=> 2 ADP + Orthophosphate + L-Glutamate + Carbamoyl phosphate (R00575, EC 6.3.5.5). Catalysed by carbamoyl-phosphate synthase large subunit: carB; carbamoyl-phosphate synthase small subunit: carA.
  L-Glutamine => D-Glucosamine 6-phosphate. L-Glutamine + D-Fructose 6-phosphate <=> L-Glutamate + D-Glucosamine 6-phosphate (R00768, EC 2.6.1.16). Catalysed by glutamine---fructose-6-phosphate transaminase (isomerizing): glmS (NT01CX_1166).
  L-Glutamine => 5-Phosphoribosylamine. 5-Phosphoribosylamine + Diphosphate + L-Glutamate <=> L-Glutamine + 5-Phospho-alpha-D-ribose 1-diphosphate + H2O (R01072, EC 2.4.2.14). Catalysed by amidophosphoribosyltransferase: purF (NT01CX_2422).
  L-Aspartate <=> Oxaloacetate. L-Aspartate + 2-Oxoglutarate <=> Oxaloacetate + L-Glutamate (R00355, EC 2.6.1.1). Catalysed by aspartate aminotransferase: NT01CX_2120, NT01CX_2121; aspartate aminotransferase: NT01CX_0284.
  L-Aspartate => Oxaloacetate. L-Aspartate + H2O + Oxygen <=> Oxaloacetate + Ammonia + Hydrogen peroxide (R00357, EC 1.4.3.16). Catalysed by L-aspartate oxidase: NT01CX_0089.
  L-Aspartate => L-Asparagine. ATP + L-Aspartate + Ammonia <=> AMP + Diphosphate + L-Asparagine (R00483, EC 6.3.1.1). Catalysed by aspartate--ammonia ligase: asnA (NT01CX_1288).
  L-Aspartate => N6-(1,2-Dicarboxyethyl)-AMP. GTP + IMP + L-Aspartate <=> GDP + Orthophosphate + N6-(1,2-Dicarboxyethyl)-AMP (R01135, EC 6.3.4.4). Catalysed by adenylosuccinate synthase: purA (NT01CX_0905).
  N6-(1,2-Dicarboxyethyl)-AMP => Fumarate. N6-(1,2-Dicarboxyethyl)-AMP <=> Fumarate + AMP (R01083, EC 4.3.2.2). Catalysed by adenylosuccinate lyase: purB (NT01CX_2118).
  L-Aspartate => N-Carbamoyl-L-aspartate. Carbamoyl phosphate + L-Aspartate <=> Orthophosphate + N-Carbamoyl-L-aspartate (R01397, EC 2.1.3.2). Catalysed by aspartate carbamoyltransferase catalytic subunit: pyrB (NT01CX_0395).
  L-Aspartate => N-(L-Arginino)succinate. ATP + L-Citrulline + L-Aspartate <=> AMP + Diphosphate + N-(L-Arginino)succinate (R01954, EC 6.3.4.5). Catalysed by argininosuccinate synthase: argG (NT01CX_0135).
  N-(L-Arginino)succinate => Fumarate. N-(L-Arginino)succinate <=> Fumarate + L-Arginine (R01086, EC 4.3.2.1). Catalysed by argininosuccinate lyase: argH (NT01CX_0134).
